Fatty acid biosynthesis in Drosophila busckii

Class: Lipid metabolism. Proteins placed by automatic annotation (unreviewed entries).

Member: 3-hydroxyacyl-[acyl-carrier-protein] dehydratase (EC 4.2.1.59); 3-oxoacyl-[acyl-carrier-protein] reductase (EC 1.1.1.100); beta-ketoacyl-[acyl-carrier-protein] synthase I (EC 2.3.1.41); enoyl-[acyl-carrier-protein] reductase (NADPH, Re-specific) (EC 1.3.1.39); enoyl-[acyl-carrier-protein] reductase (EC 1.3.1.104); oleoyl-[acyl-carrier-protein] hydrolase (EC 3.1.2.14); [acyl-carrier-protein] S-acetyltransferase (EC 2.3.1.38). Genes: Dbus_chr3Rg776 (A0A0M4EN44)
  a (3R)-hydroxyacyl-[ACP] = a (2E)-enoyl-[ACP] + H2O [RHEA:13097]
  (3R)-hydroxydecanoyl-[ACP] = (2E)-decenoyl-[ACP] + H2O [RHEA:41860]
  a (3R)-hydroxyacyl-[ACP] + NADP(+) = a 3-oxoacyl-[ACP] + NADPH + H(+) [RHEA:17397]
  a fatty acyl-[ACP] + malonyl-[ACP] + H(+) = a 3-oxoacyl-[ACP] + holo-[ACP] + CO2 [RHEA:22836]
  decanoyl-[ACP] + malonyl-[ACP] + H(+) = 3-oxododecanoyl-[ACP] + holo-[ACP] + CO2 [RHEA:41868]
  hexanoyl-[ACP] + malonyl-[ACP] + H(+) = 3-oxooctanoyl-[ACP] + holo-[ACP] + CO2 [RHEA:41836]
  dodecanoyl-[ACP] + malonyl-[ACP] + H(+) = 3-oxotetradecanoyl-[ACP] + holo-[ACP] + CO2 [RHEA:41884]
  tetradecanoyl-[ACP] + malonyl-[ACP] + H(+) = 3-oxohexadecanoyl-[ACP] + holo-[ACP] + CO2 [RHEA:41900]
  octanoyl-[ACP] + malonyl-[ACP] + H(+) = 3-oxodecanoyl-[ACP] + holo-[ACP] + CO2 [RHEA:41852]
  butanoyl-[ACP] + malonyl-[ACP] + H(+) = 3-oxohexanoyl-[ACP] + holo-[ACP] + CO2 [RHEA:41820]
  a 2,3-saturated acyl-[ACP] + NADP(+) = a (2E)-enoyl-[ACP] + NADPH + H(+) [RHEA:22564]
  (3R)-hydroxyhexadecanoyl-[ACP] = (2E)-hexadecenoyl-[ACP] + H2O [RHEA:41908]
  (3R)-hydroxyoctanoyl-[ACP] = (2E)-octenoyl-[ACP] + H2O [RHEA:41844]
  (3R)-hydroxybutanoyl-[ACP] = (2E)-butenoyl-[ACP] + H2O [RHEA:41808]
  (3R)-hydroxytetradecanoyl-[ACP] = (2E)-tetradecenoyl-[ACP] + H2O [RHEA:41892]
  3-oxohexadecanoyl-[ACP] + NADPH + H(+) = (3R)-hydroxyhexadecanoyl-[ACP] + NADP(+) [RHEA:41904]
  (3R)-hydroxydodecanoyl-[ACP] = (2E)-dodecenoyl-[ACP] + H2O [RHEA:41876]
  (3R)-hydroxyhexanoyl-[ACP] = (2E)-hexenoyl-[ACP] + H2O [RHEA:41828]
  3-oxodecanoyl-[ACP] + NADPH + H(+) = (3R)-hydroxydecanoyl-[ACP] + NADP(+) [RHEA:41856]
  3-oxooctanoyl-[ACP] + NADPH + H(+) = (3R)-hydroxyoctanoyl-[ACP] + NADP(+) [RHEA:41840]
  3-oxobutanoyl-[ACP] + NADPH + H(+) = (3R)-hydroxybutanoyl-[ACP] + NADP(+) [RHEA:41804]
  (2E)-butenoyl-[ACP] + NADPH + H(+) = butanoyl-[ACP] + NADP(+) [RHEA:41812]
  3-oxohexanoyl-[ACP] + NADPH + H(+) = (3R)-hydroxyhexanoyl-[ACP] + NADP(+) [RHEA:41824]
  hexadecanoyl-[ACP] + malonyl-[ACP] + H(+) = 3-oxooctadecanoyl-[ACP] + holo-[ACP] + CO2 [RHEA:41916]
  tetradecanoyl-[ACP] + H2O = tetradecanoate + holo-[ACP] + H(+) [RHEA:30123]
  holo-[ACP] + acetyl-CoA = acetyl-[ACP] + CoA [RHEA:41788]
  hexadecanoyl-[ACP] + H2O = hexadecanoate + holo-[ACP] + H(+) [RHEA:41932]
  3-oxooctadecanoyl-[ACP] + NADPH + H(+) = (3R)-hydroxyoctadecanoyl-[ACP] + NADP(+) [RHEA:41920]
  (2E)-hexenoyl-[ACP] + NADPH + H(+) = hexanoyl-[ACP] + NADP(+) [RHEA:41832]
  (2E)-hexadecenoyl-[ACP] + NADPH + H(+) = hexadecanoyl-[ACP] + NADP(+) [RHEA:41912]
  (2E)-octadecenoyl-[ACP] + NADPH + H(+) = octadecanoyl-[ACP] + NADP(+) [RHEA:41928]
  (2E)-decenoyl-[ACP] + NADPH + H(+) = decanoyl-[ACP] + NADP(+) [RHEA:41864]
  (2E)-dodecenoyl-[ACP] + NADPH + H(+) = dodecanoyl-[ACP] + NADP(+) [RHEA:41880]
  3-oxododecanoyl-[ACP] + NADPH + H(+) = (3R)-hydroxydodecanoyl-[ACP] + NADP(+) [RHEA:41872]
  (2E)-tetradecenoyl-[ACP] + NADPH + H(+) = tetradecanoyl-[ACP] + NADP(+) [RHEA:41896]
  acetyl-[ACP] + malonyl-[ACP] + H(+) = 3-oxobutanoyl-[ACP] + holo-[ACP] + CO2 [RHEA:41800]
  3-oxotetradecanoyl-[ACP] + NADPH + H(+) = (3R)-hydroxytetradecanoyl-[ACP] + NADP(+) [RHEA:41888]
  (2E)-octenoyl-[ACP] + NADPH + H(+) = octanoyl-[ACP] + NADP(+) [RHEA:41848]
  (3R)-hydroxyoctadecanoyl-[ACP] = (2E)-octadecenoyl-[ACP] + H2O [RHEA:41924]
Member: 3-hydroxyacyl-[acyl-carrier-protein] dehydratase (EC 4.2.1.59); 3-oxoacyl-[acyl-carrier-protein] reductase (EC 1.1.1.100); beta-ketoacyl-[acyl-carrier-protein] synthase I (EC 2.3.1.41); enoyl-[acyl-carrier-protein] reductase (NADPH, Re-specific) (EC 1.3.1.39); enoyl-[acyl-carrier-protein] reductase (EC 1.3.1.104); [acyl-carrier-protein] S-acetyltransferase (EC 2.3.1.38); oleoyl-[acyl-carrier-protein] hydrolase (EC 3.1.2.14). Genes: Dbus_chr2Lg368 (A0A0M3QT47), Dbus_chr2Lg367 (A0A0M4EP38)
  a (3R)-hydroxyacyl-[ACP] = a (2E)-enoyl-[ACP] + H2O [RHEA:13097]
  (3R)-hydroxydecanoyl-[ACP] = (2E)-decenoyl-[ACP] + H2O [RHEA:41860]
  a (3R)-hydroxyacyl-[ACP] + NADP(+) = a 3-oxoacyl-[ACP] + NADPH + H(+) [RHEA:17397]
  a fatty acyl-[ACP] + malonyl-[ACP] + H(+) = a 3-oxoacyl-[ACP] + holo-[ACP] + CO2 [RHEA:22836]
  dodecanoyl-[ACP] + malonyl-[ACP] + H(+) = 3-oxotetradecanoyl-[ACP] + holo-[ACP] + CO2 [RHEA:41884]
  tetradecanoyl-[ACP] + malonyl-[ACP] + H(+) = 3-oxohexadecanoyl-[ACP] + holo-[ACP] + CO2 [RHEA:41900]
  hexanoyl-[ACP] + malonyl-[ACP] + H(+) = 3-oxooctanoyl-[ACP] + holo-[ACP] + CO2 [RHEA:41836]
  decanoyl-[ACP] + malonyl-[ACP] + H(+) = 3-oxododecanoyl-[ACP] + holo-[ACP] + CO2 [RHEA:41868]
  octanoyl-[ACP] + malonyl-[ACP] + H(+) = 3-oxodecanoyl-[ACP] + holo-[ACP] + CO2 [RHEA:41852]
  butanoyl-[ACP] + malonyl-[ACP] + H(+) = 3-oxohexanoyl-[ACP] + holo-[ACP] + CO2 [RHEA:41820]
  a 2,3-saturated acyl-[ACP] + NADP(+) = a (2E)-enoyl-[ACP] + NADPH + H(+) [RHEA:22564]
  (3R)-hydroxyhexadecanoyl-[ACP] = (2E)-hexadecenoyl-[ACP] + H2O [RHEA:41908]
  (3R)-hydroxydodecanoyl-[ACP] = (2E)-dodecenoyl-[ACP] + H2O [RHEA:41876]
  3-oxobutanoyl-[ACP] + NADPH + H(+) = (3R)-hydroxybutanoyl-[ACP] + NADP(+) [RHEA:41804]
  (2E)-butenoyl-[ACP] + NADPH + H(+) = butanoyl-[ACP] + NADP(+) [RHEA:41812]
  (3R)-hydroxyoctanoyl-[ACP] = (2E)-octenoyl-[ACP] + H2O [RHEA:41844]
  3-oxohexadecanoyl-[ACP] + NADPH + H(+) = (3R)-hydroxyhexadecanoyl-[ACP] + NADP(+) [RHEA:41904]
  (3R)-hydroxytetradecanoyl-[ACP] = (2E)-tetradecenoyl-[ACP] + H2O [RHEA:41892]
  (3R)-hydroxyhexanoyl-[ACP] = (2E)-hexenoyl-[ACP] + H2O [RHEA:41828]
  3-oxodecanoyl-[ACP] + NADPH + H(+) = (3R)-hydroxydecanoyl-[ACP] + NADP(+) [RHEA:41856]
  3-oxohexanoyl-[ACP] + NADPH + H(+) = (3R)-hydroxyhexanoyl-[ACP] + NADP(+) [RHEA:41824]
  hexadecanoyl-[ACP] + malonyl-[ACP] + H(+) = 3-oxooctadecanoyl-[ACP] + holo-[ACP] + CO2 [RHEA:41916]
  3-oxooctanoyl-[ACP] + NADPH + H(+) = (3R)-hydroxyoctanoyl-[ACP] + NADP(+) [RHEA:41840]
  (3R)-hydroxybutanoyl-[ACP] = (2E)-butenoyl-[ACP] + H2O [RHEA:41808]
  acetyl-[ACP] + malonyl-[ACP] + H(+) = 3-oxobutanoyl-[ACP] + holo-[ACP] + CO2 [RHEA:41800]
  3-oxotetradecanoyl-[ACP] + NADPH + H(+) = (3R)-hydroxytetradecanoyl-[ACP] + NADP(+) [RHEA:41888]
  (2E)-decenoyl-[ACP] + NADPH + H(+) = decanoyl-[ACP] + NADP(+) [RHEA:41864]
  (2E)-dodecenoyl-[ACP] + NADPH + H(+) = dodecanoyl-[ACP] + NADP(+) [RHEA:41880]
  (2E)-octadecenoyl-[ACP] + NADPH + H(+) = octadecanoyl-[ACP] + NADP(+) [RHEA:41928]
  3-oxododecanoyl-[ACP] + NADPH + H(+) = (3R)-hydroxydodecanoyl-[ACP] + NADP(+) [RHEA:41872]
  holo-[ACP] + acetyl-CoA = acetyl-[ACP] + CoA [RHEA:41788]
  tetradecanoyl-[ACP] + H2O = tetradecanoate + holo-[ACP] + H(+) [RHEA:30123]
  3-oxooctadecanoyl-[ACP] + NADPH + H(+) = (3R)-hydroxyoctadecanoyl-[ACP] + NADP(+) [RHEA:41920]
  (2E)-tetradecenoyl-[ACP] + NADPH + H(+) = tetradecanoyl-[ACP] + NADP(+) [RHEA:41896]
  (2E)-hexenoyl-[ACP] + NADPH + H(+) = hexanoyl-[ACP] + NADP(+) [RHEA:41832]
  (2E)-hexadecenoyl-[ACP] + NADPH + H(+) = hexadecanoyl-[ACP] + NADP(+) [RHEA:41912]
  (2E)-octenoyl-[ACP] + NADPH + H(+) = octanoyl-[ACP] + NADP(+) [RHEA:41848]
  (3R)-hydroxyoctadecanoyl-[ACP] = (2E)-octadecenoyl-[ACP] + H2O [RHEA:41924]
  hexadecanoyl-[ACP] + H2O = hexadecanoate + holo-[ACP] + H(+) [RHEA:41932]
Member: very-long-chain (3R)-3-hydroxyacyl-CoA dehydratase (EC 4.2.1.134). Genes: Dbus_chr2Lg1598 (A0A0M3QTU3), Dbus_chr2Lg2246 (A0A0M5J6L3)
  a very-long-chain (3R)-3-hydroxyacyl-CoA = a very-long-chain (2E)-enoyl-CoA + H2O [RHEA:45812]
Other members. Genes: Dbus_chr3Lg903 (A0A0M4EYU2)
